L-valine degradation in Vulpes vulpes

Class: Amino-acid degradation. Proteins placed by automatic annotation (unreviewed entries).

Member: 3-hydroxyisobutyrate dehydrogenase (EC 1.1.1.31). Genes: HIBADH (A0A3Q7RV32)
  3-hydroxy-2-methylpropanoate + NAD(+) = 2-methyl-3-oxopropanoate + NADH + H(+) [RHEA:17681]
Member: 3-hydroxyisobutyryl-CoA hydrolase (EC 3.1.2.4). Genes: HIBCH (A0A3Q7TT52)
  3-hydroxy-2-methylpropanoyl-CoA + H2O = 3-hydroxy-2-methylpropanoate + CoA + H(+) [RHEA:20888]
